Fatty acid beta-oxidation in Coffea arabica

Class: Lipid metabolism. Proteins placed by automatic annotation (unreviewed entries).

Member: enoyl-CoA hydratase (EC 4.2.1.17); 3-hydroxybutyryl-CoA epimerase (EC 5.1.2.3); Delta(3)-Delta(2)-enoyl-CoA isomerase (EC 5.3.3.8). Genes: LOC113692596 (A0A6P6SY34), LOC113702934 (A0A6P6TQM4), LOC113738089 (A0A6P6X5B8)
  a (3S)-3-hydroxyacyl-CoA = a (2E)-enoyl-CoA + H2O [RHEA:16105]
  a 4-saturated-(3S)-3-hydroxyacyl-CoA = a (3E)-enoyl-CoA + H2O [RHEA:20724]
  (3S)-3-hydroxybutanoyl-CoA = (3R)-3-hydroxybutanoyl-CoA [RHEA:21760]
  a (3E)-enoyl-CoA = a 4-saturated (2E)-enoyl-CoA [RHEA:45228]
  a (3Z)-enoyl-CoA = a 4-saturated (2E)-enoyl-CoA [RHEA:45900]
Other members. Genes: LOC113717089 (A0A6P6V482), LOC113719223 (A0A6P6VB55), LOC113738149 (A0A6P6X5J4)
